One subsystem of AGORA2 Escherichia fergusonii ATCC 35469, a genome-scale metabolic model of Escherichia fergusonii ATCC 35469, version 2.01: 16 reactions and 24 genes.

- (S)-propane-1,2-diol → H2O + Propanal in the cytosol. S Propane 1 2 diol dehydratase (EC 4.2.1.28), encoded by g.2499.peg.1735 or g.2499.peg.1457 or g.2499.peg.1393. MetaNetX MNXR7633.
- 2-Hydroxybutyrate + NAD+ ⇌ 2-Oxobutanoate + H+ + NADH in the cytosol. 2-Hydroxybutyrate:NAD+ Oxidoreductase (EC 1.1.1.27), encoded by g.2499.peg.2019. Rhea 36374; KEGG R01000; MetaNetX MNXR94796.
- 2-Oxobutanoate + CoA → Formate + Propanoyl-CoA in the cytosol. 2-Oxobutanoate formate lyase (EC 2.3.1.54), encoded by g.2499.peg.4223 or g.2499.peg.1185 or g.2499.peg.227 or g.2499.peg.2695. MetaNetX MNXR3938.
- H2O + Oxaloacetate + Propanoyl-CoA → 2-methylcitrate(3-) + CoA + H+ in the cytosol. 2-Methylcitrate Synthase (EC 2.3.3.5), encoded by g.2499.peg.1074 or g.2499.peg.3698. Rhea 23783; KEGG R00931; MetaNetX MNXR101417.
- 2-methylcitrate(3-) → (Z)-but-2-ene-1,2,3-tricarboxylate + H2O in the cytosol. 2-methylcitrate dehydratase (EC 4.2.1.79), encoded by g.2499.peg.1586. MetaNetX MNXR33677.
- (Z)-but-2-ene-1,2,3-tricarboxylate + H2O ⇌ (2S,3R)-3-hydroxybutane-1,2,3-tricarboxylate in the cytosol. 2-Methylisocitrate Dehydratase (EC 4.2.1.99), encoded by g.2499.peg.678 or g.2499.peg.404. MetaNetX MNXR3548.
- (2S,3R)-3-hydroxybutane-1,2,3-tricarboxylate ⇌ Pyruvate + Succinate in the cytosol. methylisocitrate lyase (EC 4.1.3.30), encoded by g.2499.peg.1166. MetaNetX MNXR3442.
- Malonyl-CoA + Pyruvate ⇌ Acetyl-CoA + Oxaloacetate in the cytosol. Malonyl CoA pyruvate carboxytransferase, encoded by g.2499.peg.3237. MetaNetX MNXR14578.
- (S)-methylmalonyl-CoA(5-) + Pyruvate ⇌ Oxaloacetate + Propanoyl-CoA in the cytosol. S 2 Methyl 3 oxopropanoyl CoA pyruvate carboxyltransferase, encoded by g.2499.peg.3237. MetaNetX MNXR84576.
- phosphate + Propanoyl-CoA → CoA + Propanoyl phosphate in the cytosol. Phosphate acetyltransferase (EC 2.3.1.8), encoded by g.2499.peg.4050. MetaNetX MNXR4501.
- ADP + Propanoyl phosphate ⇌ ATP + Propionate in the cytosol. Propionate kinase (EC 2.7.2.1), encoded by g.2499.peg.4252 or g.2499.peg.1200. MetaNetX MNXR4375.
- ATP + CoA + Propionate → ADP + phosphate + Propanoyl-CoA in the cytosol. Acetate Coenzyme A Ligase (ADP-Forming) (EC 6.2.1.13), encoded by g.2499.peg.1892 and g.2499.peg.3466. MetaNetX MNXR95221.
- ATP + CoA + Propionate → AMP + Propanoyl-CoA + Diphosphate in the cytosol. Acetyl Coenzyme A Synthase (Propionate) (EC 6.2.1.17), encoded by g.2499.peg.1892. MetaNetX MNXR95222.
- 3-hydroxypropionate + NAD+ ⇌ H+ + 3-oxopropanoate + NADH in the cytosol. 3-Hydroxypropionate Dehydrogenase (EC 1.1.1.59), encoded by g.2499.peg.968. MetaNetX MNXR161.
- CoA + 3-oxopropanoate + NADP+ ⇌ H+ + Malonyl-CoA + NADPH in the cytosol. 3-Oxopropanoate:NADP+ oxidoreductase (decarboxylating, CoA-acetylating), encoded by g.2499.peg.4326 or g.2499.peg.2622. MetaNetX MNXR8994.
- Acetoacetate + ATP + CoA → Acetoacetyl-CoA + AMP + Diphosphate in the cytosol. Acetoacetyl Coenzyme A:Acetate Coa-Transferase (EC 6.2.1.16), encoded by g.2499.peg.679 and unknown gene. Rhea 16120; KEGG R01357; MetaNetX MNXR95136.

Subsystem: Propanoate metabolism